DNA replication in Trichoderma arundinaceum

Class: Genetic information processing. Proteins placed by automatic annotation (unreviewed entries).

Member: ribonucleoside-diphosphate reductase (EC 1.17.4.1). Genes: TARUN_2098 (A0A395NVQ4)
  a 2'-deoxyribonucleoside 5'-diphosphate + [thioredoxin]-disulfide + H2O = a ribonucleoside 5'-diphosphate + [thioredoxin]-dithiol [RHEA:23252]
